L-threonine biosynthesis in Acidianus manzaensis

Class: Amino-acid biosynthesis. Proteins placed by automatic annotation (unreviewed entries).

Sub-pathway: L-threonine from L-aspartate
Step 1 of 5: aspartate kinase (EC 2.7.2.4). Genes: B6F84_11270 (A0A1W6K226)
  L-aspartate + ATP = 4-phospho-L-aspartate + ADP [RHEA:23776]
Step 4 of 5: homoserine kinase (EC 2.7.1.39). Genes: thrB (B6F84_03275, A0A1W6JY58)
  L-homoserine + ATP = O-phospho-L-homoserine + ADP + H(+) [RHEA:13985]
Step 5 of 5: threonine synthase (EC 4.2.3.1). Genes: B6F84_11265 (A0A1W6K211)
  O-phospho-L-homoserine + H2O = L-threonine + phosphate [RHEA:10840]

Not placed at a step:
Other members. Genes: B6F84_09530 (A0A1W6K107)
